Cupriavidus campinensis G5
==========================

Carbohydrate-active enzymes of this genome, by CAZy family (locus or protein name [GenBank protein]).
Taxonomy ID: 151783
Lineage: cellular organisms; Bacteria; Pseudomonadati; Pseudomonadota; Betaproteobacteria; Burkholderiales; Burkholderiaceae; Cupriavidus
Glycoside Hydrolases (GH) in 39 proteins; GlycosylTransferases (GT) in 51 proteins; Polysaccharide Lyases (PL) in 1 proteins; Carbohydrate Esterases (CE) in 3 proteins; Carbohydrate-Binding Modules (CBM) in 13 proteins

GH2 (1): M5D45_17875 [URF07099.1]
GH3 (2): M5D45_26570 (BglX) [URF06657.1]; M5D45_11235 (NagZ) [URF03119.1]
GH8 (1): M5D45_11015 (BcsZ) [URF05998.1]
GH13 (1): M5D45_20910 (TreS) [URF07647.1]
GH15 (1): M5D45_01890 [URF05882.1]
GH18+CBM5 (1): M5D45_26625 [URF06668.1]
GH19 (5): M5D45_09345 [URF02778.1]; M5D45_17245 (fragment) [URF04191.1]; M5D45_27500 (fragment) [URF06821.1]; M5D45_06755 [URF05500.1]; M5D45_10355 [URF02956.1]
GH23 (4): M5D45_01045 [URF04481.1]; M5D45_11765 [URF03214.1]; M5D45_14550 [URF03716.1]; M5D45_12675 [URF03381.1]
GH23+CBM50 (1): M5D45_10805 [URF03043.1]
GH37 (1): M5D45_20605 (TreF) [URF07597.1]
GH73 (1): M5D45_19020 (FlgJ) [URF07304.1]
GH77 (1): M5D45_20895 (MalQ) [URF07644.1]
GH87 (1): M5D45_28310 [URF06966.1]
GH102 (1): M5D45_14920 [URF03776.1]
GH103 (1): M5D45_03650 (MltB) [URF04948.1]
GH114 (1): M5D45_15185 [URF03826.1]
GH128 (1): M5D45_19430 [URF07379.1]
GH166+CE21 (1): M5D45_21365 [URF08131.1]
GH186 (2): M5D45_24330 [URF08164.1]; M5D45_26565 [URF06656.1]
GH193 (2): M5D45_09050 [URF02720.1]; M5D45_09045 [URF02719.1]
GHnc (1): M5D45_07305 (MltG) [URF05598.1]
GHnc+GH13 (1): M5D45_20915 [URF07648.1]
GT2 (14): M5D45_22645 [URF07958.1]; M5D45_22345 [URF07904.1]; M5D45_21455 [URF08135.1]; M5D45_08050 [URF05735.1]; M5D45_17970 [URF07115.1]; M5D45_03755 [URF04967.1]; M5D45_11040 (BcsA) [URF03085.1]; M5D45_24325 (MdoH) [URF06250.1]; M5D45_23980 [URF06189.1]; M5D45_12840 [URF03409.1]; M5D45_17915 [URF07106.1]; M5D45_12835 [URF03408.1]; M5D45_28345 [URF06971.1]; M5D45_19405 [URF07374.1]
GT4 (11): M5D45_28330 [URF06970.1]; M5D45_03750 [URF04966.1]; M5D45_17940 [URF08225.1]; M5D45_04485 [URF05096.1]; M5D45_12815 [URF03404.1]; M5D45_17965 [URF07114.1]; M5D45_17960 [URF07113.1]; M5D45_17935 [URF07110.1]; M5D45_21390 (PelF) [URF07734.1]; M5D45_12805 [URF03402.1]; M5D45_28335 (fragment) [URF08218.1]
GT4+GTnc (1): M5D45_12895 [URF03420.1]
GT5 (1): M5D45_20875 (GlgA) [URF07641.1]
GT9 (3): M5D45_12785 (WaaC) [URF03399.1]; M5D45_02685 (WaaF) [URF04770.1]; M5D45_10885 (WaaC) [URF03058.1]
GT19 (1): M5D45_08535 (LpxB) (fragment) [URF05975.1]
GT20 (1): M5D45_01895 [URF04632.1]
GT28 (1): M5D45_14710 (MurG) [URF03744.1]
GT35 (1): M5D45_20880 [URF08125.1]
GT41 (1): M5D45_19510 [URF07395.1]
GT51 (6): M5D45_03025 [URF04837.1]; M5D45_14360 (MtgA) [URF06031.1]; M5D45_25185 [URF06404.1]; M5D45_15510 [URF03882.1]; M5D45_26585 [URF06660.1]; M5D45_17280 (PbpC) [URF04198.1]
GT60 (1): M5D45_28200 [URF06947.1]
GT83 (2): M5D45_25115 (fragment) [URF08176.1]; M5D45_22660 [URF07961.1]
GT84+GH189+GH94 (1): M5D45_22085 [URF07855.1]
GT104 (1): M5D45_11225 (EarP) [URF03117.1]
GT119 (2): M5D45_14715 (FtsW) [URF03745.1]; M5D45_00365 (RodA) [URF04357.1]
GT121 (2): M5D45_12770 [URF03397.1]; M5D45_02645 [URF04764.1]
PL13 (1): M5D45_01925 [URF04636.1]
CE4 (1): M5D45_04375 (PuuE) [URF05076.1]
CE11 (1): M5D45_14675 (LpxC) [URF03737.1]
CBM32+CBM32+GH95 (1): M5D45_14495 [URF03707.1]
CBM48+GH13 (3): M5D45_20905 (GlgB) [URF07646.1]; M5D45_20900 (GlgX) [URF07645.1]; M5D45_20870 (TreZ) [URF08124.1]
CBM50 (5): M5D45_20720 [URF07618.1]; M5D45_10090 [URF02914.1]; M5D45_05140 [URF05927.1]; M5D45_17450 [URF04228.1]; M5D45_04545 (LysM) [URF05107.1]
CBMnc (2): M5D45_13415 [URF03512.1]; M5D45_27160 [URF06758.1]